RNA processing > pre-mRNA splicing > spliceosome-associated non-snRNP MOS4-associated complex (MAC) > associated components > component SYF2
Coffea canephora, MapMan bin assignment (PLAZA 5.0)

Identifier: 16.2.5.2.7
Parent bin: RNA processing > pre-mRNA splicing > spliceosome-associated non-snRNP MOS4-associated complex (MAC) > associated components

Genes assigned to this bin (1):
- Cc09_g09870
